# RNA processing > organelle machinery > pre-mRNA splicing > mitochondrial RNA splicing > group-II intron splicing > type-II splicing factor (nMAT3/4)

Organism: Triticum turgidum
Source: MapMan bin assignment (PLAZA 5.0)

Genes assigned to this bin (3):
- TRITD7Av1G210260
- TRITD7Av1G258390
- TRITD7Bv1G162500

Identifier: 16.11.4.2.1.3
Parent bin: RNA processing > organelle machinery > pre-mRNA splicing > mitochondrial RNA splicing > group-II intron splicing
